Monobactam biosynthesis - Luteitalea pratensis
KEGG pathway abac00261
Organism: Luteitalea pratensis (Prokaryotes > Bacteria > Acidobacteriota > Luteitalea)
Projected from a reference pathway through KEGG orthologs, so not all of it need apply to this organism.
Class: Metabolism > Biosynthesis of other secondary metabolites

Monobactams are beta-lactam antibiotics containing a monocyclic beta-lactam nucleus, which is structurally different from penicillin and cephalosporin core structures with another fused ring. This diagram shows biosynthesis of nocardicin A, a naturally occurring monobactam, via the pentapeptide formed by condensation of L-4-hydroxyphenylglycine (L-pHPG), L-arginine and L-serine. Other naturally occurring monobactams are also shown but the biosynthetic pathway is not yet fully characterized. Sulfazecin and other 3-aminomonobactamic acid derivatives are derived from serine or threonine, and tabtoxinine-beta-lactam is a phytotoxin. Aztreonam, a synthetic monobactam originally isolated as SQ 26,180 from Chromobacterium violaceum, is the first clinically used monobactam.

## Reactions
L-Aspartate => 4-Phospho-L-aspartate. ATP + L-Aspartate <=> ADP + 4-Phospho-L-aspartate (R00480, EC 2.7.2.4). Catalysed by aspartate kinase: lysC_1 (LuPra_03866), lysC_2 (LuPra_05722).
Sulfate => Adenylyl sulfate. ATP + Sulfate <=> Diphosphate + Adenylyl sulfate (R00529, EC 2.7.7.4). Catalysed by sulfate adenylyltransferase subunit 1: cysNC (LuPra_02145); sulfate adenylyltransferase subunit 2: cysD (LuPra_02146).
Pyruvate + L-Aspartate 4-semialdehyde => (2S,4S)-4-Hydroxy-2,3,4,5-tetrahydrodipicolinate. L-Aspartate 4-semialdehyde + Pyruvate <=> (2S,4S)-4-Hydroxy-2,3,4,5-tetrahydrodipicolinate + H2O (R10147, EC 4.3.3.7). Catalysed by 4-hydroxy-tetrahydrodipicolinate synthase: araD_2 (LuPra_04330), dapA_1 (LuPra_05005), dapA_2 (LuPra_05720).
(2S,4S)-4-Hydroxy-2,3,4,5-tetrahydrodipicolinate => 2,3,4,5-Tetrahydrodipicolinate. 2,3,4,5-Tetrahydrodipicolinate + NAD+ + H2O <=> (2S,4S)-4-Hydroxy-2,3,4,5-tetrahydrodipicolinate + NADH + H+ (R04198, EC 1.17.1.8). Catalysed by 4-hydroxy-tetrahydrodipicolinate reductase: dapB (LuPra_05721).
(2S,4S)-4-Hydroxy-2,3,4,5-tetrahydrodipicolinate => 2,3,4,5-Tetrahydrodipicolinate. 2,3,4,5-Tetrahydrodipicolinate + NADP+ + H2O <=> (2S,4S)-4-Hydroxy-2,3,4,5-tetrahydrodipicolinate + NADPH + H+ (R04199, EC 1.17.1.8). Catalysed by 4-hydroxy-tetrahydrodipicolinate reductase: dapB.
(S)-4-Hydroxymandelate => 4-Hydroxyphenylglyoxylate. (S)-4-Hydroxymandelate + Oxygen <=> 4-Hydroxyphenylglyoxylate + Hydrogen peroxide (R06633, EC 1.1.3.46). Catalysed by 4-hydroxymandelate oxidase: lldD_1 (LuPra_01597), lldD_2 (LuPra_02070).

## Other genes on the map
asd2 (LuPra_05723): Aspartate-semialdehyde dehydrogenase 2 [K00133; EC 1.2.1.11]
